# Pinene, camphor and geraniol degradation - Enterobacter hormaechei subsp. hormaechei
KEGG pathway eclz00907
Organism: Enterobacter hormaechei subsp. hormaechei (Prokaryotes > Bacteria > Enterobacteria > Enterobacter)
The steps and any description are KEGG's general ones. This genome's genes are matched to them by orthology.
Class: Metabolism > Metabolism of terpenoids and polyketides

Reactions
* Geraniol => Geranial. Geraniol + NADP+ <=> Geranial + NADPH + H+ (R03581, EC 1.1.1.183). Catalysed by alcohol/geraniol dehydrogenase (NADP+): LI64_19245.
* 7-Methyl-3-oxo-6-octenoyl-CoA => 5-Methylhex-4-enoyl-CoA. 7-Methyl-3-oxo-6-octenoyl-CoA + CoA <=> 5-Methylhex-4-enoyl-CoA + Acetyl-CoA (R08091, EC 2.3.1.16). Catalysed by acetyl-CoA acyltransferase: fadI (LI64_15045), fadA (LI64_20920).
* (2E)-5-Methylhexa-2,4-dienoyl-CoA => 3-Hydroxy-5-methylhex-4-enoyl-CoA. (2E)-5-Methylhexa-2,4-dienoyl-CoA + H2O <=> 3-Hydroxy-5-methylhex-4-enoyl-CoA (R08093, EC 4.2.1.17). Catalysed by enoyl-CoA hydratase: LI64_10415; 3-hydroxyacyl-CoA dehydrogenase / enoyl-CoA hydratase / 3-hydroxybutyryl-CoA epimerase: fadJ (LI64_15040); 3-hydroxyacyl-CoA dehydrogenase / enoyl-CoA hydratase / 3-hydroxybutyryl-CoA epimerase / enoyl-CoA isomerase: fadB (LI64_20915).
* 3-Hydroxy-5-methylhex-4-enoyl-CoA => 5-Methyl-3-oxo-4-hexenoyl-CoA. 3-Hydroxy-5-methylhex-4-enoyl-CoA + NAD+ <=> 5-Methyl-3-oxo-4-hexenoyl-CoA + NADH + H+ (R08094, EC 1.1.1.35). Catalysed by 3-hydroxyacyl-CoA dehydrogenase / enoyl-CoA hydratase / 3-hydroxybutyryl-CoA epimerase: fadJ; 3-hydroxyacyl-CoA dehydrogenase / enoyl-CoA hydratase / 3-hydroxybutyryl-CoA epimerase / enoyl-CoA isomerase: fadB.
* 5-Methyl-3-oxo-4-hexenoyl-CoA => 3-Methylcrotonyl-CoA. 5-Methyl-3-oxo-4-hexenoyl-CoA + CoA <=> 3-Methylcrotonyl-CoA + Acetyl-CoA (R08095, EC 2.3.1.16). Catalysed by acetyl-CoA acyltransferase: fadI, fadA.
* cis-2-Methyl-5-isopropylhexa-2,5-dienoyl-CoA => 3-Hydroxy-2,6-dimethyl-5-methylene-heptanoyl-CoA. cis-2-Methyl-5-isopropylhexa-2,5-dienoyl-CoA + H2O <=> 3-Hydroxy-2,6-dimethyl-5-methylene-heptanoyl-CoA (R06411, EC 4.2.1.17). Catalysed by enoyl-CoA hydratase: LI64_10415; 3-hydroxyacyl-CoA dehydrogenase / enoyl-CoA hydratase / 3-hydroxybutyryl-CoA epimerase: fadJ; 3-hydroxyacyl-CoA dehydrogenase / enoyl-CoA hydratase / 3-hydroxybutyryl-CoA epimerase / enoyl-CoA isomerase: fadB.
* trans-2-Methyl-5-isopropylhexa-2,5-dienoyl-CoA => 3-Hydroxy-2,6-dimethyl-5-methylene-heptanoyl-CoA. trans-2-Methyl-5-isopropylhexa-2,5-dienoyl-CoA + H2O <=> 3-Hydroxy-2,6-dimethyl-5-methylene-heptanoyl-CoA (R06412, EC 4.2.1.17). Catalysed by enoyl-CoA hydratase: LI64_10415; 3-hydroxyacyl-CoA dehydrogenase / enoyl-CoA hydratase / 3-hydroxybutyryl-CoA epimerase: fadJ; 3-hydroxyacyl-CoA dehydrogenase / enoyl-CoA hydratase / 3-hydroxybutyryl-CoA epimerase / enoyl-CoA isomerase: fadB.
* Nerol => cis-Citral. Nerol + NADP+ <=> cis-Citral + NADPH + H+ (R08083, EC 1.1.1.183). Catalysed by alcohol/geraniol dehydrogenase (NADP+): LI64_19245.

Compounds on the reference map, across all species
Acetyl-CoA; 2-Methylpropanoyl-CoA; (+)-Camphor; (-)-Camphor; 3-(4-Methylpent-3-en-1-yl)pent-2-enedioyl-CoA; Geranial; Geraniol; Geranoyl-CoA; alpha-Pinene-oxide; 5-Oxo-1,2-campholide; (+)-Bornane-2,5-dione; 3-Methylcrotonyl-CoA; (+)-exo-5-Hydroxycamphor; (Z)-2-Methyl-5-isopropylhexa-2,5-dienal; 3-Hydroxy-3-(4-methylpent-3-en-1-yl)glutaryl-CoA; [(1R)-2,2,3-Trimethyl-5-oxocyclopent-3-enyl]acetyl-CoA; cis-Citral; (R)-(+)-Citronellal; beta-Citronellol; Nerol; alpha-Pinene; Pinocarvone; (S)-(-)-Citronellal; (-)-Citronellol; Myrtenol; Myrtenal; Myrtenic acid; Pinocarveol; trans-2-Methyl-5-isopropylhexa-2,5-dienal; trans-2-Methyl-5-isopropylhexa-2,5-dienoic acid; cis-2-Methyl-5-isopropylhexa-2,5-dienoic acid; trans-2-Methyl-5-isopropylhexa-2,5-dienoyl-CoA; cis-2-Methyl-5-isopropylhexa-2,5-dienoyl-CoA; 3-Hydroxy-2,6-dimethyl-5-methylene-heptanoyl-CoA; 2,6-Dimethyl-5-methylene-3-oxo-heptanoyl-CoA; 3-Isopropylbut-3-enoyl-CoA; 3-Isopropyl-3-butenoic acid; Geranic acid; Citronellate; Citronellyl-CoA; trans-Geranyl-CoA; 7-Methyl-3-oxo-6-octenoyl-CoA; (2E)-5-Methylhexa-2,4-dienoyl-CoA; 3-Hydroxy-5-methylhex-4-enoyl-CoA; 5-Methylhex-4-enoyl-CoA; 5-Methyl-3-oxo-4-hexenoyl-CoA; [(1R)-2,2,3-Trimethyl-5-oxocyclopent-3-enyl]acetate; Bornane-2,6-dione; [(2R)-3,3,4-Trimethyl-6-oxo-3,6-dihydro-1H-pyran-2-yl]acetyl-CoA; (+)-6-exo-Hydroxycamphor; (+)-6-endo-Hydroxycamphor; [(1S)-4-Hydroxy-2,2,3-trimethylcyclopent-3-enyl]acetate; (-)-Bornane-2,5-dione; (-)-5-Oxo-1,2-campholide; (-)-3-exo-Hydroxycamphor

Related pathways
* Valine, leucine and isoleucine degradation
